Pantothenate/CoA biosynthesis in Candidatus Nitrososphaera gargensis Ga9.2

Genome GCF_000303155.1 (Nitrososphaerota); 6 of 13 orthologous groups present.

- PanB, Ketopantoate hydroxymethyltransferase (COG0413; EC 2.1.2.11): NGAR_RS05030 (WP_015018585.1, 276 aa)
  (6R)-5,10-methylene-5,6,7,8-tetrahydrofolate + 3-methyl-2-oxobutanoate + H2O = 2-dehydropantoate + (6S)-5,6,7,8-tetrahydrofolate
- aPPS, Archaeal pantothenate synthetase (pantoate--beta-alanine ligase, ADP-forming) (COG1701; EC 6.3.2.44): NGAR_RS05035 (WP_015018586.1, 249 aa)
  (R)-pantoate + beta-alanine + ATP = (R)-pantothenate + ADP + phosphate + H(+)
- PoK, Archaeal pantoate kinase (COG1829; EC 2.7.1.169): NGAR_RS05040 (WP_187147671.1, 307 aa)
  (R)-pantoate + ATP = (R)-4-phosphopantoate + ADP + H(+)
- CoaBC, Phosphopantothenoylcysteine synthetase (COG0452; EC 4.1.1.36;EC 6.3.2.5): NGAR_RS05025 (WP_228369298.1, 421 aa)
  N-[(R)-4-phosphopantothenoyl]-L-cysteine + H(+) = (R)-4'-phosphopantetheine + CO2; (R)-4'-phosphopantothenate + L-cysteine + CTP = N-[(R)-4-phosphopantothenoyl]-L-cysteine + CMP + diphosphate + H(+)
- CAB4, Phosphopantetheine adenylyltransferase (COG1019; EC 2.7.7.3): NGAR_RS11050 (WP_015019819.1, 158 aa)
  (R)-4'-phosphopantetheine + ATP + H(+) = 3'-dephospho-CoA + diphosphate
- CoaE, Dephospho-CoA kinase (COG0237; EC 2.7.1.24): NGAR_RS02985 (WP_015018135.1, 189 aa)
  3'-dephospho-CoA + ATP = ADP + CoA + H(+)
Not found in this genome: PanE (COG1893), PanD (COG0853), GadA (COG0076), PanC (COG0414), CoaA (COG1072), PanK (COG5146), CoaD (COG0669)
